Folate biosynthesis - Ostreococcus tauri
KEGG pathway ota00790
Organism: Ostreococcus tauri (Eukaryotes > Plants > Green algae > Mamiellophyceae)
Derived from the reference map by orthology, which does not show that the pathway is active here.
Class: Metabolism > Metabolism of cofactors and vitamins

Tetrahydrofolate biosynthesis, GTP => THF (module M00126, complete in this genome):
1) GTP => Formamidopyrimidine nucleoside triphosphate. GTP + H2O <=> Formamidopyrimidine nucleoside triphosphate (R00428, EC 3.5.4.16). Catalysed by GTP cyclohydrolase IA: OT_ostta05g00090.
2) Formamidopyrimidine nucleoside triphosphate => 2,5-Diaminopyrimidine nucleoside triphosphate. Formamidopyrimidine nucleoside triphosphate + H2O <=> 2,5-Diaminopyrimidine nucleoside triphosphate + Formate (R05046, EC 3.5.4.16). Catalysed by GTP cyclohydrolase IA: OT_ostta05g00090.
3) 2,5-Diaminopyrimidine nucleoside triphosphate <=> 2,5-Diamino-6-(5'-triphosphoryl-3',4'-trihydroxy-2'-oxopentyl)-amino-4-oxopyrimidine (R05048, EC 3.5.4.16). Catalysed by GTP cyclohydrolase IA: OT_ostta05g00090.
4) 2,5-Diamino-6-(5'-triphosphoryl-3',4'-trihydroxy-2'-oxopentyl)-amino-4-oxopyrimidine => 7,8-Dihydroneopterin 3'-triphosphate. 7,8-Dihydroneopterin 3'-triphosphate + H2O <=> 2,5-Diamino-6-(5'-triphosphoryl-3',4'-trihydroxy-2'-oxopentyl)-amino-4-oxopyrimidine (R04639, EC 3.5.4.16). Catalysed by GTP cyclohydrolase IA: OT_ostta05g00090.
5) 7,8-Dihydroneopterin 3'-triphosphate => Dihydroneopterin phosphate. Reaction R04638. No gene is listed for this step.
6) Dihydroneopterin phosphate => 7,8-Dihydroneopterin. Reaction R04621. No gene is listed for this step.
  Alternative to steps 5-6: 7,8-Dihydroneopterin 3'-triphosphate => 7,8-Dihydroneopterin. 7,8-Dihydroneopterin 3'-triphosphate + 3 H2O <=> 7,8-Dihydroneopterin + 3 Orthophosphate (R04620, EC 3.1.3.1). Catalysed by alkaline phosphatase D: OT_ostta10g02030.
7) 7,8-Dihydroneopterin => 6-(Hydroxymethyl)-7,8-dihydropterin. 7,8-Dihydroneopterin <=> Glycolaldehyde + 6-(Hydroxymethyl)-7,8-dihydropterin (R03504, EC 4.1.2.25). Catalysed by 7,8-dihydroneopterin aldolase/epimerase/oxygenase: OT_ostta09g02690.
8) 6-(Hydroxymethyl)-7,8-dihydropterin => 6-Hydroxymethyl-7,8-dihydropterin diphosphate. ATP + 6-(Hydroxymethyl)-7,8-dihydropterin <=> AMP + 6-Hydroxymethyl-7,8-dihydropterin diphosphate (R03503, EC 2.7.6.3). Catalysed by 2-amino-4-hydroxy-6-hydroxymethyldihydropteridine diphosphokinase / dihydropteroate synthase: OT_ostta06g02900.
9) From the product of step 7: 6-(Hydroxymethyl)-7,8-dihydropterin => Dihydropteroate. 6-(Hydroxymethyl)-7,8-dihydropterin + 4-Aminobenzoate <=> Dihydropteroate + H2O (R03066, EC 2.5.1.15). Catalysed by 2-amino-4-hydroxy-6-hydroxymethyldihydropteridine diphosphokinase / dihydropteroate synthase: OT_ostta06g02900.
10) From the product of step 8: 6-Hydroxymethyl-7,8-dihydropterin diphosphate => Dihydropteroate. 6-Hydroxymethyl-7,8-dihydropterin diphosphate + 4-Aminobenzoate <=> Diphosphate + Dihydropteroate (R03067, EC 2.5.1.15). Catalysed by 2-amino-4-hydroxy-6-hydroxymethyldihydropteridine diphosphokinase / dihydropteroate synthase: OT_ostta06g02900.
11) Dihydropteroate => Dihydrofolate. ATP + Dihydropteroate + L-Glutamate <=> ADP + Orthophosphate + Dihydrofolate (R02237, EC 6.3.2.12, 6.3.2.17). Catalysed by folylpolyglutamate synthase: OT_ostta09g01790; dihydrofolate synthase: OT_ostta13g01570.
12) Dihydrofolate <=> Tetrahydrofolate. Tetrahydrofolate + NAD+ <=> Dihydrofolate + NADH + H+ (R00936, EC 1.5.1.3). Catalysed by dihydrofolate reductase / thymidylate synthase: OT_ostta01g05920. Alternatively: Tetrahydrofolate + NADP+ <=> Dihydrofolate + NADPH + H+ (R00939, EC 1.5.1.3). Catalysed by dihydrofolate reductase / thymidylate synthase: OT_ostta01g05920.

Molybdenum cofactor biosynthesis, GTP => molybdenum cofactor (module M00880, partly present):
1) GTP => (8S)-3',8-Cyclo-7,8-dihydroguanosine 5'-triphosphate. Reaction R09394. No gene is listed for this step.
2) (8S)-3',8-Cyclo-7,8-dihydroguanosine 5'-triphosphate => Precursor Z. (8S)-3',8-Cyclo-7,8-dihydroguanosine 5'-triphosphate + H2O <=> Precursor Z + Diphosphate (R11372, EC 4.6.1.17). Catalysed by cyclic pyranopterin monophosphate synthase: OT_ostta02g05520.
3) Precursor Z => Molybdopterin. Precursor Z + 2 Thiocarboxy-[sulfur-carrier protein] <=> Molybdopterin + 2 Sulfur-carrier protein (R09395, EC 2.8.1.12). Catalysed by molybdopterin synthase catalytic subunit: OT_ostta17g00200.
4) Molybdopterin => Adenylated molybdopterin. ATP + Molybdopterin <=> Diphosphate + Adenylated molybdopterin (R09726, EC 2.7.7.75). Catalysed by gephyrin: OT_ostta06g00040.
5) Adenylated molybdopterin => Molybdoenzyme molybdenum cofactor. Adenylated molybdopterin + Molybdate <=> Molybdoenzyme molybdenum cofactor + AMP + H2O (R09735, EC 2.10.1.1). Catalysed by gephyrin: OT_ostta06g00040.

Further reactions:
  GTP => 2,5-Diamino-6-(5-phospho-D-ribosylamino)pyrimidin-4(3H)-one. GTP + 4 H2O <=> Formate + 2,5-Diamino-6-(5-phospho-D-ribosylamino)pyrimidin-4(3H)-one + 2 Orthophosphate (R00425, EC 3.5.4.25). Catalysed by 3,4-dihydroxy 2-butanone 4-phosphate synthase / GTP cyclohydrolase II: OT_ostta08g01610.
  7,8-Dihydroneopterin => 7,8-Dihydroxanthopterin. 7,8-Dihydroneopterin + Oxygen <=> 7,8-Dihydroxanthopterin + Formate + Glycolaldehyde (R11037, EC 1.13.11.81). Catalysed by 7,8-dihydroneopterin aldolase/epimerase/oxygenase: OT_ostta09g02690.
  7,8-Dihydroneopterin <=> 7,8-Dihydromonapterin (R11073, EC 5.1.99.8). Catalysed by 7,8-dihydroneopterin aldolase/epimerase/oxygenase: OT_ostta09g02690.
  Dihydrofolate <=> Folate. Dihydrofolate + NAD+ <=> Folate + NADH + H+ (R02235, EC 1.5.1.3). Catalysed by dihydrofolate reductase / thymidylate synthase: OT_ostta01g05920.
  Folate => Tetrahydrofolate. Tetrahydrofolate + 2 NAD+ <=> Folate + 2 NADH + 2 H+ (R00937, EC 1.5.1.3). Catalysed by dihydrofolate reductase / thymidylate synthase: OT_ostta01g05920.
  Tetrahydrofolate <=> THF-L-glutamate. ATP + Tetrahydrofolate + L-Glutamate <=> ADP + Orthophosphate + THF-L-glutamate (R00942, EC 6.3.2.17). Catalysed by folylpolyglutamate synthase: OT_ostta09g01790.
  Folate => Tetrahydrofolate. Tetrahydrofolate + 2 NADP+ <=> Folate + 2 NADPH + 2 H+ (R00940, EC 1.5.1.3). Catalysed by dihydrofolate reductase / thymidylate synthase: OT_ostta01g05920.
  Dihydrofolate <=> Folate. Dihydrofolate + NADP+ <=> Folate + NADPH + H+ (R02236, EC 1.5.1.3). Catalysed by dihydrofolate reductase / thymidylate synthase: OT_ostta01g05920.
  4a-Hydroxytetrahydrobiopterin => Dihydrobiopterin. 4a-Hydroxytetrahydrobiopterin <=> Dihydrobiopterin + H2O (R04734, EC 4.2.1.96). Catalysed by 4a-hydroxytetrahydrobiopterin dehydratase: OT_ostta02g00320.
  Chorismate => 4-Amino-4-deoxychorismate. Chorismate + L-Glutamine <=> 4-Amino-4-deoxychorismate + L-Glutamate (R01716, EC 2.6.1.85). Catalysed by para-aminobenzoate synthetase: OT_ostta18g00900.
  4-Amino-4-deoxychorismate => 4-Aminobenzoate. 4-Amino-4-deoxychorismate <=> 4-Aminobenzoate + Pyruvate (R05553, EC 4.1.3.38). Catalysed by 4-amino-4-deoxychorismate lyase: OT_ostta14g01610.
  THF-polyglutamate <=> THF-polyglutamate. ATP + THF-polyglutamate(n) + L-Glutamate <=> ADP + Orthophosphate + THF-polyglutamate(n+1) (R04241, EC 6.3.2.17). Catalysed by folylpolyglutamate synthase: OT_ostta09g01790.

Modules complete in this genome:
  Tetrahydrofolate biosynthesis, GTP => THF (M00126)
